Translation factors in Candidatus Dependentiae bacterium Noda2021

Genome GCA_020886235.1 (Other_Bacteria); 10 of 21 orthologous groups present.

- TufA, Translation elongation factor EF-Tu, a GTPase (COG0050): Noda2021_02740 (BDC34316.1, 396 aa)
- Pth, Peptidyl-tRNA hydrolase (COG0193; EC 3.1.1.29): Noda2021_10510 (BDC35093.1, 182 aa)
  an N-acyl-L-alpha-aminoacyl-tRNA + H2O = an N-acyl-L-amino acid + a tRNA + H(+)
- PrfA, Protein chain release factor RF1 (COG0216): Noda2021_03680 (BDC34410.1, 355 aa)
- Efp, Translation elongation factor P (EF-P)/translation initiation factor 5A (eIF-5A) (COG0231): Noda2021_09850 (BDC35027.1, 188 aa)
- Tsf, Translation elongation factor EF-Ts (COG0264): Noda2021_06320 (BDC34674.1, 198 aa)
- InfC, Translation initiation factor IF-3 (COG0290): Noda2021_05150 (BDC34557.1, 182 aa)
- InfA, Translation initiation factor IF-1 (COG0361): Noda2021_02980 (BDC34340.1, 81 aa)
- FusA, Translation elongation factor EF-G, a GTPase (COG0480): Noda2021_02720 (BDC34314.1, 615 aa), Noda2021_02730 (BDC34315.1, 71 aa)
- InfB, Translation initiation factor IF-2, a GTPase (COG0532): Noda2021_11780 (BDC35220.1, 692 aa)
- PrfB, Protein chain release factor PrfB (COG1186): Noda2021_01560 (BDC34198.1, 143 aa), Noda2021_02170 (BDC34259.1, 361 aa)
Not found in this genome: SUI1 (COG0023), SUI2 (COG1093), GCD2 (COG1184), eRF1 (COG1503), GCD7 (COG1601), TIF6 (COG1976), EFB1 (COG2092), SelB (COG3276), PrfC (COG4108), TEF1 (COG5256), GCD11 (COG5257)
